# Biosynthesis of type II polyketide products - Pseudofrankia inefficax
KEGG pathway fri01057
Organism: Pseudofrankia inefficax (Prokaryotes > Bacteria > Actinomycetota > Pseudofrankia)
Genes are placed on KEGG's reference pathway by orthology. The organism may not use every step.
Class: Metabolism > Metabolism of terpenoids and polyketides

[Dihydrokalafungin biosynthesis, octaketide => dihydrokalafungin (module M00779, partly present)]
Step 1: Octaketide bicyclic intermediate => (S)-Chiral alcohol. Octaketide bicyclic intermediate + NADPH + H+ <=> (S)-Chiral alcohol + NADP+ (R09306, EC 1.1.1.-). Catalysed by ketoreductase RED1: FraEuI1c_1307.
Step 2: (S)-Chiral alcohol <=> (S)-Hemiketal (R09307). Catalysed by ketoreductase RED1: FraEuI1c_1307.
Step 3: (S)-Hemiketal => (S)-DNPA. (S)-Hemiketal <=> (S)-DNPA + H2O (R09308, EC 4.2.1.-). Catalysed by ketoreductase RED1: FraEuI1c_1307.
Step 4: (S)-DNPA => 6-Deoxydihydrokalafungin. Reaction R06695. No gene is listed for this step.
Step 5: 6-Deoxydihydrokalafungin => Dihydrokalafungin. 6-Deoxydihydrokalafungin + Reduced FMN + Oxygen <=> Dihydrokalafungin + FMN + H2O (R09314, EC 1.14.14.-). Catalysed by two-component flavin-dependent monooxygenase: FraEuI1c_1309. Then: Reduced FMN + NAD+ <=> FMN + NADH + H+ (R05705, EC 1.5.1.-). Catalysed by flavin reductase ActVB: FraEuI1c_4561. Then: 6-Deoxydihydrokalafungin + Oxygen <=> Dihydrokalafungin + H2O (R06696). No gene is listed for this reaction.

[Further reactions]
Pretetramid => 6-Methylpretetramide. S-Adenosyl-L-methionine + Pretetramid <=> S-Adenosyl-L-homocysteine + 6-Methylpretetramide (R09189, EC 2.1.1.-). Catalysed by C-methyltransferase: FraEuI1c_4747.
Dihydrokalafungin dihydroquinone form + Reduced FMN => FMN + DHKred-OH. Dihydrokalafungin dihydroquinone form + Reduced FMN + Oxygen <=> DHKred-OH + FMN + H2O (R09313, EC 1.14.14.-). Catalysed by two-component flavin-dependent monooxygenase: FraEuI1c_1309.
7,9,12-Octaketide intermediate 3 => Octaketide bicyclic intermediate. 7,9,12-Octaketide intermediate 3 <=> Octaketide bicyclic intermediate + H2O (R09305, EC 4.-.-.-). Catalysed by cyclase: FraEuI1c_0422, FraEuI1c_1321.
